Pathway: Naphthalene degradation - Geobacter pickeringii
KEGG pathway gpi00626
Organism: Geobacter pickeringii (Prokaryotes > Bacteria > Thermodesulfobacteriota > Geobacter)
Projected from a reference pathway through KEGG orthologs, so not all of it need apply to this organism.
Class: Metabolism > Xenobiotics biodegradation and metabolism

## Reactions
  1-Hydroxymethylnaphthalene => 1-Naphthaldehyde. 1-Hydroxymethylnaphthalene + NAD+ <=> 1-Naphthaldehyde + NADH + H+ (R06917, EC 1.1.1.1). Catalysed by alcohol dehydrogenase: GPICK_04565.
  (2-Naphthyl)methanol => 2-Naphthaldehyde. (2-Naphthyl)methanol + NAD+ <=> 2-Naphthaldehyde + NADH + H+ (R06927, EC 1.1.1.1). Catalysed by alcohol dehydrogenase: GPICK_04565.
